Nucleotide Salvage Pathway in Bifidobacterium saguini DSM 23967
Subsystem of EMBL GEMs Bifidobacterium saguini DSM 23967, a genome-scale metabolic model of Bifidobacterium saguini DSM 23967. It holds 62 reactions and 31 genes.
The model file names no subsystems; reactions are grouped by the subsystem or pathway that their identifiers have in BiGG, VMH, KEGG or MetaCyc, so a group may be only a fragment of its pathway.

1. Adenylate kinase (ADK1), EC 2.7.4.3
   AMP + ATP ⇌ 2 ADP  (cytosol)
   Genes: WP_033890502.1

2. Adentylate kinase (GTP) (ADK3), EC 2.7.4.4
   AMP + GTP ⇌ ADP + GDP  (cytosol)
   Genes: WP_033890502.1

3. Adenosine kinase (ADNK1), EC 2.7.1.74
   Adenosine + ATP → ADP + AMP + H+  (cytosol)
   Genes: WP_033890502.1

4. ADPribose diphosphatase (ADPRDP), EC 3.6.1.13
   ADPribose + H2O → AMP + 2 H+ + Alpha-D-Ribose 5-phosphate  (cytosol)
   Genes: WP_033890051.1 or WP_033890069.1 or WP_033890380.1

5. Ap4A synthetase (AP4AS), EC 2.7.7
   2 ATP + H+ → P1,P4-Bis(5'-adenosyl) tetraphosphate + Diphosphate  (cytosol)
   Genes: WP_033889868.1

6. Ap4A hydrolase (AP4AH), EC 3.6.1.41
   P1,P4-Bis(5'-adenosyl) tetraphosphate + H2O → 2 ADP + 2 H+  (cytosol)

7. ATP amine hydrolysis (spontaneous) (ATPHs), EC 3.5.4.18
   ATP + H+ + H2O → ITP + Ammonium  (cytosol)
   Genes: none (spontaneous)

8. Adentylate kinase (ITP) (ADK4)
   AMP + ITP ⇌ ADP + IDP  (cytosol)
   Genes: WP_033890502.1

9. Nucleoside triphosphate pyrophosphorylase (itp) (NTPP9), EC 3.6.1.8
   H2O + ITP → H+ + IMP + Diphosphate  (cytosol)
   Genes: WP_033891538.1

10. Cytosine deaminase (CSND), EC 3.5.4.1
   Cytosine + H+ + H2O → Ammonium + Uracil  (cytosol)
   Genes: WP_033889474.1

11. Uracil phosphoribosyltransferase (UPPRT), EC 2.4.2.9
   5-Phospho-alpha-D-ribose 1-diphosphate + Uracil → Diphosphate + UMP  (cytosol)
   Genes: WP_033889915.1

12. 5'-nucleotidase (UMP) (NTD2), EC 3.1.3.5
   H2O + UMP → Phosphate + Uridine  (cytosol)

13. Uridine kinase  ATPUridine (URIK1), EC 2.7.1.48
   ATP + Uridine → ADP + H+ + UMP  (cytosol)
   Genes: WP_081890099.1

14. UMP kinase (UMPK), EC 2.7.4.4
   ATP + UMP ⇌ ADP + UDP  (cytosol)
   Genes: WP_033890834.1 or WP_033891152.1

15. Uridine kinase (GTP:Uridine) (URIK2), EC 2.7.1.48
   GTP + Uridine → GDP + H+ + UMP  (cytosol)
   Genes: WP_081890099.1

16. ATP:cytidine 5'-phosphotransferase (CYTDK1), EC 2.7.1.48
   ATP + Cytidine → ADP + CMP + H+  (cytosol)
   Genes: WP_081890099.1

17. Cytidine kinase (GTP) (CYTDK2), EC 2.7.1.48
   Cytidine + GTP → CMP + GDP + H+  (cytosol)
   Genes: WP_081890099.1

18. Cytidylate kinase (CMP) (CYTK1), EC 2.7.4.25
   ATP + CMP ⇌ ADP + CDP  (cytosol)
   Genes: WP_033890834.1

19. Nucleoside-diphosphate kinase (ATP:CDP) (NDPK3), EC 2.7.4.6
   ATP + CDP ⇌ ADP + CTP  (cytosol)

20. Nucleoside triphosphate pyrophosphorylase (ctp) (NTPP4), EC 3.6.1.8
   CTP + H2O → CMP + H+ + Diphosphate  (cytosol)
   Genes: WP_033890051.1 or WP_033891646.1 or WP_051917377.1 or WP_081889965.1

21. Ribonucleoside triphosphate reductase  CTP (RNTR3), EC 1.17.4.2
   CTP + Reduced thioredoxin → DCTP + H2O + Oxidized thioredoxin  (cytosol)
   Genes: WP_033891351.1

22. DCTP deaminase (DCTPD), EC 3.5.4.13
   DCTP + H+ + H2O → DUTP + Ammonium  (cytosol)
   Genes: WP_033889470.1

23. DUTP diphosphatase (DUTPDP), EC 3.6.1.23
   DUTP + H2O → DUMP + H+ + Diphosphate  (cytosol)
   Genes: WP_033890132.1

24. Thymidylate synthase (TMDS), EC 2.1.1.45
   DUMP + 5,10-Methylenetetrahydrofolate → 7,8-Dihydrofolate + DTMP  (cytosol)
   Genes: WP_033889838.1 or WP_033890959.1

25. DTMP kinase (DTMPK), EC 2.7.4.9
   ATP + DTMP ⇌ ADP + DTDP  (cytosol)
   Genes: WP_033890727.1

26. Nucleoside-diphosphate kinase (ATP:dTDP) (NDPK4), EC 2.7.4.6
   ATP + DTDP ⇌ ADP + DTTP  (cytosol)

27. Nucleoside triphosphate pyrophosphorylase (dttp) (NTPP7), EC 3.6.1.19
   DTTP + H2O → DTMP + H+ + Diphosphate  (cytosol)
   Genes: WP_051917377.1

28. Uridylate kinase (dUMP) (URIDK2r), EC 2.7.4.9
   ATP + DUMP ⇌ ADP + DUDP  (cytosol)
   Genes: WP_033890727.1 or WP_033890834.1

29. Nucleoside-diphosphate kinase (ATP:dUDP) (NDPK6), EC 2.7.4.6
   ATP + DUDP ⇌ ADP + DUTP  (cytosol)

30. Nucleoside triphosphate pyrophosphorylase (dctp) (NTPP3), EC 3.6.1.65
   DCTP + H2O → DCMP + H+ + Diphosphate  (cytosol)
   Genes: WP_033890051.1 or WP_033891646.1 or WP_051917377.1 or WP_081889965.1

31. Cytidylate kinase (dCMP) (CYTK2), EC 2.7.4.25
   ATP + DCMP ⇌ ADP + DCDP  (cytosol)
   Genes: WP_033890834.1

32. Ribonucleoside-diphosphate reductase (CDP) (RNDR3), EC 1.17.4.1
   CDP + Reduced thioredoxin → DCDP + H2O + Oxidized thioredoxin  (cytosol)
   Genes: WP_033889495.1 and WP_033889497.1

33. GTP diphosphohydrolase (GTPH1), EC 3.6.1.5
   GTP + 2 H2O → GMP + 2 H+ + 2 Phosphate  (cytosol)
   Genes: WP_033890133.1

34. Guanylate kinase (GMP:ATP) (GK1), EC 2.7.4.8
   ATP + GMP ⇌ ADP + GDP  (cytosol)
   Genes: WP_033889688.1

35. GTP amine hydrolysis (spontaneous) (GTPHs)
   GTP + H+ + H2O → Ammonium + XTP  (cytosol)
   Genes: none (spontaneous)

36. Nucleoside triphosphate pyrophosphorylase (xtp) (NTPP11), EC 3.6.1.66
   H2O + XTP → H+ + Diphosphate + Xanthosine 5'-phosphate  (cytosol)
   Genes: WP_033891538.1

37. 5'-nucleotidase (XMP) (NTD10), EC 3.1.3.5
   H2O + Xanthosine 5'-phosphate → Phosphate + Xanthosine  (cytosol)

38. Purine-nucleoside phosphorylase (Xanthosine) (PUNP7), EC 2.4.2.1
   Phosphate + Xanthosine ⇌ Alpha-D-Ribose 1-phosphate + Xanthine  (cytosol)

39. Purine-nucleoside phosphorylase (Adenosine) (PUNP1), EC 2.4.2.1
   Adenosine + Phosphate ⇌ Adenine + Alpha-D-Ribose 1-phosphate  (cytosol)

40. Adenine phosphoribosyltransferase (ADPT), EC 2.4.2.8
   Adenine + 5-Phospho-alpha-D-ribose 1-diphosphate → AMP + Diphosphate  (cytosol)
   Genes: WP_033890841.1

41. Purine-nucleoside phosphorylase (Inosine) (PUNP5), EC 2.4.2.15
   Inosine + Phosphate ⇌ Hypoxanthine + Alpha-D-Ribose 1-phosphate  (cytosol)

42. Hypoxanthine phosphoribosyltransferase (Hypoxanthine) (HXPRT), EC 2.4.2.8
   Hypoxanthine + 5-Phospho-alpha-D-ribose 1-diphosphate → IMP + Diphosphate  (cytosol)
   Genes: WP_033892011.1

43. Xanthine phosphoribosyltransferase (XPPT), EC 2.4.2.8
   5-Phospho-alpha-D-ribose 1-diphosphate + Xanthine → Diphosphate + Xanthosine 5'-phosphate  (cytosol)
   Genes: WP_033891011.1

44. Guanine phosphoribosyltransferase (GUAPRT), EC 2.4.2.8
   Guanine + 5-Phospho-alpha-D-ribose 1-diphosphate → GMP + Diphosphate  (cytosol)
   Genes: WP_033890841.1 or WP_033892011.1

45. Nicotinate-nucleotide adenylyltransferase (NNATr), EC 2.7.7.18
   ATP + H+ + Nicotinate D-ribonucleotide ⇌ Deamino-NAD+ + Diphosphate  (cytosol)
   Genes: WP_033890344.1

46. 5'-nucleotidase (UMP) (NTD2pp), EC 3.1.3.5
   H2O + UMP → Phosphate + Uridine  (periplasm)
   Genes: WP_033890445.1

47. Nucleoside triphosphate pyrophosphorylase (gtp) (NTPP2), EC 3.6.1.8
   GTP + H2O → GMP + H+ + Diphosphate  (cytosol)
   Genes: WP_033891646.1 or WP_051917377.1

48. Nucleoside triphosphate pyrophosphorylase (atp) (NTPP6), EC 3.6.1.8
   ATP + H2O → AMP + H+ + Diphosphate  (cytosol)
   Genes: WP_051917377.1

49. Nucleoside triphosphate pyrophosphorylase (utp) (NTPP8), EC 3.6.1.8
   H2O + UTP → H+ + Diphosphate + UMP  (cytosol)
   Genes: WP_051917377.1

50. Nucleoside triphosphate tripolyhydrolase (NTPTP2)
   GTP + H2O → Guanosine + Inorganic triphosphate  (cytosol)
   Genes: WP_033889564.1

51. Guanosine kinase (GSNK), EC 2.7.1.73
   ATP + Guanosine → ADP + GMP + H+  (cytosol)

52. Pyruvate kinase(3) (PYK3), EC 2.7.1.40
   GDP + H+ + Phosphoenolpyruvate → GTP + Pyruvate  (cytosol)

53. Ribonucleoside-diphosphate reductase (GDP) (RNDR2), EC 1.17.4.1
   GDP + Reduced thioredoxin → DGDP + H2O + Oxidized thioredoxin  (cytosol)
   Genes: WP_033889495.1 and WP_033889497.1

54. Deoxyguanylate kinase (dGMP:ATP) (DGK1), EC 2.7.4.8
   ATP + DGMP ⇌ ADP + DGDP  (cytosol)
   Genes: WP_033889688.1

55. Nucleoside-diphosphate kinase (ATP:dGDP) (NDPK5), EC 2.7.4.6
   ATP + DGDP ⇌ ADP + DGTP  (cytosol)

56. Nucleoside triphosphate pyrophosphorylase (dgtp) (NTPP1), EC 3.6.1.19
   DGTP + H2O → DGMP + H+ + Diphosphate  (cytosol)
   Genes: WP_033891646.1 or WP_051917377.1

57. Nucleoside triphosphate tripolyhydrolase (NTPTP1), EC 3.1.5.1
   DGTP + H2O → Deoxyguanosine + Inorganic triphosphate  (cytosol)
   Genes: WP_033889564.1

58. Ribonucleoside triphosphate reductase  ATP (RNTR1), EC 1.17.4.2
   ATP + Reduced thioredoxin → DATP + H2O + Oxidized thioredoxin  (cytosol)
   Genes: WP_033891351.1

59. Nucleoside triphosphate pyrophosphorylase (datp) (NTPP5), EC 3.6.1.19
   DATP + H2O → DAMP + H+ + Diphosphate  (cytosol)
   Genes: WP_051917377.1

60. Deoxyadenylate kinase (DADK), EC 2.7.4.3
   ATP + DAMP ⇌ ADP + DADP  (cytosol)
   Genes: WP_033890502.1 or WP_033891507.1

61. Ribonucleoside triphosphate reductase  GTP (RNTR2), EC 1.17.4.2
   GTP + Reduced thioredoxin → DGTP + H2O + Oxidized thioredoxin  (cytosol)
   Genes: WP_033891351.1

62. Ribonucleoside triphosphate reductase  UTP (RNTR4), EC 1.17.4.2
   Reduced thioredoxin + UTP → DUTP + H2O + Oxidized thioredoxin  (cytosol)
   Genes: WP_033891351.1